MapMan bin: RNA processing > organelle machinery > RNA modification > C-to-U RNA editing > PPR-type RNA editing factor activities > RNA editing factor (CRR21)
Species: Citrus clementina
Database: MapMan bin assignment (PLAZA 5.0)
Identifier: 16.11.3.3.4.44
Parent bin: RNA processing > organelle machinery > RNA modification > C-to-U RNA editing > PPR-type RNA editing factor activities

Genes assigned to this bin (1):
- LOC18055578 (pentatricopeptide repeat-containing protein At5g55740, chloroplastic)
